# Basal transcription factors - Cryptococcus deuterogattii
KEGG pathway cdeu03022
Organism: Cryptococcus deuterogattii (Eukaryotes > Fungi > Basidiomycetes > Tremellomycetes)
Derived from the reference map by orthology, which does not show that the pathway is active here.
Class: Genetic Information Processing > Transcription

[Genes]
- CNBG_5078: transcription initiation factor TFIIA large subunit [K03122]
- CNBG_2063: transcription initiation factor IIA subunit 2 [K03123]
- CNBG_1760: transcription initiation factor TFIIB [K03124]
- CNBG_4415: TATA-box-binding protein [K03120]
- CNBG_3572: transcription initiation factor TFIID subunit 1 [K23358; EC 2.3.1.48]
- CNBG_2323: transcription initiation factor TFIID subunit 2 [K03128]
- CNBG_9119: transcription initiation factor TFIID subunit 7 [K03132]
- CNBG_2974: transcription initiation factor TFIID subunit 10 [K03134]
- CNBG_4427: transcription initiation factor TFIID subunit 5 [K03130]
- CNBG_4231: transcription initiation factor TFIID subunit 6 [K03131]
- CNBG_3170: transcription initiation factor TFIID subunit 9B [K03133]
- CNBG_3427: transcription initiation factor TFIID subunit 11 [K03135]
- CNBG_3424: transcription initiation factor TFIIE subunit alpha [K03136]
- CNBG_5697: transcription initiation factor TFIIE subunit beta [K03137]
- CNBG_3657: transcription initiation factor TFIIF subunit alpha [K03138]
- CNBG_4587: transcription initiation factor TFIIF subunit beta [K03139; EC 5.6.2.-]
- CNBG_3349: transcription initiation factor TFIIH subunit 1 [K03141]
- CNBG_2668: transcription initiation factor TFIIH subunit 2 [K03142]
- CNBG_4745: transcription initiation factor TFIIH subunit 3 [K03143]
- CNBG_5064: transcription initiation factor TFIIH subunit 4 [K03144]
- CNBG_1314: DNA excision repair protein ERCC-3 [K10843; EC 5.6.2.4]
- CNBG_1348: DNA excision repair protein ERCC-2 [K10844; EC 5.6.2.3]
- CNBG_9115: TFIIH basal transcription factor complex TTD-A subunit [K10845]
- CNBG_5015: CMGC/CDK/CDK7 protein kinase [K02202; EC 2.7.11.22, 2.7.11.23]
- CNBG_9165: CDK-activating kinase assembly factor MAT1 [K10842]
- CNBG_2645: cyclin H [K06634]
